# Histidine metabolism - Arcobacter porcinus
KEGG pathway apoc00340
Organism: Arcobacter porcinus (Prokaryotes > Bacteria > Campylobacterota > Arcobacter)
Projected from a reference pathway through KEGG orthologs, so not all of it need apply to this organism.
Class: Metabolism > Amino acid metabolism

## Histidine biosynthesis, PRPP => histidine (module M00026, complete in this genome)
(1) 5-Phospho-alpha-D-ribose 1-diphosphate <=> 1-(5-Phospho-D-ribosyl)-ATP. 1-(5-Phospho-D-ribosyl)-ATP + Diphosphate <=> ATP + 5-Phospho-alpha-D-ribose 1-diphosphate (R01071, EC 2.4.2.17). Catalysed by ATP phosphoribosyltransferase: hisG(S) (APORC_1830).
(2) 1-(5-Phospho-D-ribosyl)-ATP => Phosphoribosyl-AMP. 1-(5-Phospho-D-ribosyl)-ATP + H2O <=> Phosphoribosyl-AMP + Diphosphate (R04035, EC 3.6.1.31). Catalysed by phosphoribosyl-AMP cyclohydrolase / phosphoribosyl-ATP pyrophosphohydrolase: hisIE (APORC_0132).
(3) Phosphoribosyl-AMP => 5-(5-Phospho-D-ribosylaminoformimino)-1-(5-phosphoribosyl)-imidazole-4-carboxamide. Phosphoribosyl-AMP + H2O <=> 5-(5-Phospho-D-ribosylaminoformimino)-1-(5-phosphoribosyl)-imidazole-4-carboxamide (R04037, EC 3.5.4.19). Catalysed by phosphoribosyl-AMP cyclohydrolase / phosphoribosyl-ATP pyrophosphohydrolase: hisIE.
(4) 5-(5-Phospho-D-ribosylaminoformimino)-1-(5-phosphoribosyl)-imidazole-4-carboxamide <=> N-(5'-Phospho-D-1'-ribulosylformimino)-5-amino-1-(5''-phospho-D-ribosyl)-4-imidazolecarboxamide (R04640, EC 5.3.1.16). Catalysed by phosphoribosylformimino-5-aminoimidazole carboxamide ribotide isomerase: hisA (APORC_0457).
(5) N-(5'-Phospho-D-1'-ribulosylformimino)-5-amino-1-(5''-phospho-D-ribosyl)-4-imidazolecarboxamide => D-erythro-1-(Imidazol-4-yl)glycerol 3-phosphate. N-(5'-Phospho-D-1'-ribulosylformimino)-5-amino-1-(5''-phospho-D-ribosyl)-4-imidazolecarboxamide + L-Glutamine <=> D-erythro-1-(Imidazol-4-yl)glycerol 3-phosphate + 1-(5'-Phosphoribosyl)-5-amino-4-imidazolecarboxamide + L-Glutamate (R04558, EC 4.3.2.10). Catalysed by imidazole glycerol-phosphate synthase subunit HisF: hisF (APORC_0041); imidazole glycerol-phosphate synthase subunit HisH: hisH (APORC_0458).
(6) D-erythro-1-(Imidazol-4-yl)glycerol 3-phosphate => 3-(Imidazol-4-yl)-2-oxopropyl phosphate. D-erythro-1-(Imidazol-4-yl)glycerol 3-phosphate <=> 3-(Imidazol-4-yl)-2-oxopropyl phosphate + H2O (R03457, EC 4.2.1.19). Catalysed by imidazoleglycerol-phosphate dehydratase: hisB (APORC_0594).
(7) 3-(Imidazol-4-yl)-2-oxopropyl phosphate <=> L-Histidinol phosphate. L-Histidinol phosphate + 2-Oxoglutarate <=> 3-(Imidazol-4-yl)-2-oxopropyl phosphate + L-Glutamate (R03243, EC 2.6.1.9). Catalysed by histidinol-phosphate aminotransferase: hisC (APORC_1926).
(8) L-Histidinol phosphate => L-Histidinol. L-Histidinol phosphate + H2O <=> L-Histidinol + Orthophosphate (R03013, EC 3.1.3.15). Catalysed by histidinol-phosphatase (PHP family): hisJ (APORC_0493).
(9) L-Histidinol => L-Histidinal. L-Histidinol + NAD+ <=> L-Histidinal + NADH + H+ (R03012, EC 1.1.1.23). Catalysed by histidinol dehydrogenase: hisD (APORC_1746).
(10) L-Histidinal => L-Histidine. L-Histidinal + H2O + NAD+ <=> L-Histidine + NADH + H+ (R01163, EC 1.1.1.23). Catalysed by histidinol dehydrogenase: hisD.

## Modules complete in this genome
  Histidine biosynthesis, PRPP => histidine (M00026)
